One subsystem of EMBL GEMs Sandaracinus amylolyticus DSM 53668, a genome-scale metabolic model of Sandaracinus amylolyticus DSM 53668: 3 reactions and 2 genes.
The model file names no subsystems; reactions are grouped by the subsystem or pathway that their identifiers have in BiGG, VMH, KEGG or MetaCyc, so a group may be only a fragment of its pathway.

reaction | equation | compartment | EC | gene rule | PMID
HPA permease | H+ [periplasm] + 3 Hydroxyphenylacetic acid [periplasm] -> H+ [cytosol] + 3 Hydroxyphenylacetic acid [cytosol] | several | - | WP_053233664.1 | -
HPA monooxygenase | H+ + Nicotinamide adenine dinucleotide - reduced + O2 + 3 Hydroxyphenylacetic acid -> H2O + Nicotinamide adenine dinucleotide + 3-4-Dihydroxyphenylacetate | cytosol | 1.14.14.9 | - | -
Phenylacetic acid transport via outer membrane porin | Phenylacetic acid [extracellular space] <-> Phenylacetic acid [periplasm] | several | - | WP_053232953.1 | -

Subsystem: Aromatic Acid Breakdown